# Cell cycle organisation > DNA replication > preinitiation > MCM replicative DNA helicase complex > associated component ETG1

Organism: Lactuca sativa
Source: MapMan bin assignment (PLAZA 5.0)

Genes assigned to this bin (1):
- Lsat_1_v5_gn_8_13521

Identifier: 13.2.1.2.7
Parent bin: Cell cycle organisation > DNA replication > preinitiation > MCM replicative DNA helicase complex
